One subsystem of KBase model GCF_001488575.1, a genome-scale metabolic model of Halobacterium hubeiense: 5 reactions and 4 genes.
The model file names no subsystems; reactions are grouped by the subsystem or pathway that their identifiers have in BiGG, VMH, KEGG or MetaCyc, so a group may be only a fragment of its pathway.

reaction | equation | compartment | EC | gene rule | PMID
UDPglucose 4-epimerase | UDP-glucose ⇌ UDP-galactose | cytosol | 5.1.3.2 | azf [HHUB_RS01470] and HHUB_RS04880 and HHUB_RS04200 | -
a-galactosidase (stachyose) | H2O + Stachyose → Galactose + Melitose | cytosol | 3.2.1.22 | HHUB_RS13340 | -
melibiose galactohydrolase | H2O + Melibiose ⇌ D-Glucose + Galactose | cytosol | 3.2.1.22 | HHUB_RS13340 | -
Raffinose galactohydrolase | H2O + Melitose → Sucrose + Galactose | cytosol | 3.2.1.22 | HHUB_RS13340 | -
rxn03838 | H2O + Manninotriose → Galactose + Melibiose | cytosol | 3.2.1.22 | HHUB_RS13340 | -

Subsystem: Galactose metabolism